epoxysqualene biosynthesis

Organism: Zea mays Il14H
Source: MaizeGDB_E2P2_Il14H E2P2 pathway table (computationally predicted pathway/genome database)

Identifier: PWY-5670
Pathway class: Fatty Acid and Lipid Biosynthesis; Triterpenoid Biosynthesis
Part of: phytosterol biosynthesis (plants); plant sterol biosynthesis II
Linked pathways: (2E,6E)-farnesyl diphosphate -> trans, trans-farnesyl diphosphate biosynthesis
Evidence in the reference record: computational

Summary (from the reference record of this pathway):
squalene is a naturally occurring polyprenyl compound primarily known for its key role as an intermediate in sterol biosynthesis. The name originates from the scientific name for the shark (Squalus spp.), since shark liver oil is considered the richest source of squalene. However, squalene is abundant in many plant oils, including olive oil, palm oil, wheat-germ oil, amaranth oil, and rice bran oil. Squalene is structurally similar to β-carotene, and is produced in two steps from two molecules of (2E,6E)-farnesyl diphosphate which are joined and reduced by the enzyme squalene synthase. After its biosynthesis, squalene can be transported to other areas of the body for incorporation into tissues (in humans, about 60 percent of dietary squalene is absorbed and transported in serum to be distributed ubiquitously in different tissues, with the greatest concentration in the skin [PMID 9988781]) or it can be further metabolized by the enzyme squalene monooxygenase, generating (3S)-2,3-epoxy-2,3-dihydrosqualene. The fate of (3S)-2,3-epoxy-2,3-dihydrosqualene is different in different organisms. In animals and fungi it is substrate for lanosterol synthase, an enzyme that generates lanosterol, a main gateway for the synthesis of all other sterols in these organisms, including cholesterol (see cholesterol biosynthesis I). In plants (3S)-2,3-epoxy-2,3-dihydrosqualene is processed by cycloartenol synthase, which generates cycloartenol. This compound is then converted to many different sterol compounds (see phytosterol biosynthesis (plants)). Sterol biosynthesis by prokaryotic organisms is very rare. However, steroid precursors including lanosterol and cycloartenol were isolated from several prokaryotes, including Stigmatella aurantiaca [PMID 12519197], Nannocystis exedens, Gemmata obscuriglobus [PMID 14660793] and Methylosphaera hansonii [PMID 10802170]. In addtions, genes encoding the enzymes sqalene epoxidase and lanosterol synthase have been cloned from Methylococcus capsulatus [PMID 17928701].

Steps:
1. 2 (2E,6E)-farnesyl diphosphate + NAD(P)H + H+ <=> squalene + 2 diphosphate + NAD(P)+ (EC 2.5.1.21; RXN-13162)
   enzyme: squalene synthase, encoded by Zm00028ab062060, Zm00028ab218700
2. squalene + dioxygen + a reduced [NADPH-hemoprotein reductase] => (3S)-2,3-epoxy-2,3-dihydrosqualene + H2O + an oxidized [NADPH-hemoprotein reductase] (EC 1.14.14.17; SQUALENE-MONOOXYGENASE-RXN)
   enzyme: squalene monooxygenase, encoded by Zm00028ab009720, Zm00028ab409610

Genes (4): Zm00028ab062060, Zm00028ab218700, Zm00028ab009720, Zm00028ab409610
